Pathway: Lysosome - Marinobacter metalliresistant
KEGG pathway mmee04142
Organism: Marinobacter metalliresistant (Prokaryotes > Bacteria > other Gammaproteobacteria > Marinobacter)
Projected from a reference pathway through KEGG orthologs, so not all of it need apply to this organism.
Class: Cellular Processes > Transport and catabolism

[Genes]
  NLK58_03510: hypothetical protein [K01201; EC 3.2.1.45]
  NLK58_10845: protein O-GlcNAcase [K01197; EC 3.2.1.35]
